One subsystem of AGORA2 Fusobacterium perfoetens ATCC 29250, a genome-scale metabolic model of Fusobacterium perfoetens ATCC 29250, version 2.01: 5 reactions and 5 genes.

1. Coproporphyrinogen Oxidase (O2 Required), EC 1.3.3.3
   Coproporphyrinogen III + 2 H+ + O2 -> 2 CO2 + 2 H2O + Protoporphyrinogen IX  (cytosol)
   Genes: hemW [T364_RS0109365]
   Rhea 18260; KEGG R03220; MetaNetX MNXR96880

2. glutamate-1-semialdehyde aminotransferase, EC 5.4.3.8
   L-Glutamate 1-semialdehyde <-> 5-Amino-4-oxopentanoate  (cytosol)
   Genes: hemL [T364_RS0107290]
   MetaNetX MNXR2422

3. Porphobilinogen Synthase, EC 4.2.1.24
   2 5-Amino-4-oxopentanoate -> 2 H2O + H+ + Porphobilinogen  (cytosol)
   Genes: hemB [T364_RS0107045]
   Rhea 24067; KEGG R00036; MetaNetX MNXR103095

4. Hydroxymethylbilane Synthase, EC 2.5.1.61, 4.3.1.8
   H2O + 4 Porphobilinogen -> Hydroxymethylbilane + 4 Ammonium  (cytosol)
   Genes: T364_RS0106130
   Rhea 13188; KEGG R00084; MetaNetX MNXR100658

5. Uroporphyrinogen-Iii Synthase, EC 4.2.1.75
   Hydroxymethylbilane -> H2O + Uroporphyrinogen III  (cytosol)
   Genes: cobA [T364_RS0106125]
   KEGG R03165; MetaNetX MNXR105139

Subsystem: Heme synthesis